Protein modification > glycosylation > N-linked glycosylation > complex N-glycan maturation > beta-1,3-galactosyltransferase
Sorghum bicolor, MapMan bin assignment (PLAZA 5.0)

Identifier: 18.1.1.6.9
Parent bin: Protein modification > glycosylation > N-linked glycosylation > complex N-glycan maturation

Genes assigned to this bin (2):
- LOC8065529 (beta-1,3-galactosyltransferase GALT1)
- LOC8070548 (beta-1,3-galactosyltransferase GALT1)
